EMBL GEMs Meiothermus cerbereus DSM 11376: Vitamins and Cofactor Biosynthesis
Organism: Meiothermus cerbereus DSM 11376
10 reactions and 11 genes.
The model file names no subsystems; reactions are grouped by the subsystem or pathway that their identifiers have in BiGG, VMH, KEGG or MetaCyc, so a group may be only a fragment of its pathway.

1. Acyl Carrier Protein Synthase (ACPS), EC 3.6.1.-
   Coenzyme A + H2O -> 2 H+ + Pantetheine 4'-phosphate + Adenosine 3',5'-bisphosphate  (cytosol)
   Genes: WP_027878082.1

2. Futalosine synthase (FUTS)
   Chorismate + H+ + IMP + Phosphoenolpyruvate -> CO2 + 2 Phosphate + Pyruvate + Futalosine  (cytosol)
   Genes: WP_027876036.1

3. Futalosine hydrolase (FUTH), EC 3.2.2.26
   H2O + Futalosine -> Hypoxanthine + De-hypoxanthine futalosine  (cytosol)
   Genes: WP_027876236.1

4. Dehypoxanthinylfutalosine cyclase (DHXFUTC)
   2 S-Adenosyl-L-methionine + 2 Flavodoxin reduced + De-hypoxanthine futalosine -> 2 5'-Deoxyadenosine + 2 Flavodoxin semi oxidized + 2 L-Methionine + Cyclic de-hypoxanthine futalosine  (cytosol)
   Genes: WP_027877525.1 or WP_051529247.1

5. 1,4-dihydroxy-6-naphthoate synthase (DHNAS)
   Cyclic de-hypoxanthine futalosine -> 1,4-Dihydroxy-2-naphthoate + D-Glyceraldehyde  (cytosol)
   Genes: WP_027878038.1

6. Phosphopantothenate-cysteine ligase (PPNCL), EC 6.3.2.5
   D-4'-Phosphopantothenate + CTP + L-Cysteine -> N-((R)-4-Phosphopantothenoyl)-L-cysteine + CDP + H+ + Phosphate  (cytosol)
   Genes: WP_027876670.1

7. Oxygen Independent coproporphyrinogen-III oxidase (CPPPGOAN2)
   2 S-Adenosyl-L-methionine + Coproporphyrinogen III + 2 Nicotinamide adenine dinucleotide phosphate - reduced + 2 Ferredoxin (oxidized form 4:2) -> 2 CO2 + 2 5'-Deoxyadenosine + 2 H+ + 2 L-Methionine + 2 Nicotinamide adenine dinucleotide phosphate + Protoporphyrinogen IX + 2 Ferredoxin (reduced form 4:2)  (cytosol)
   Genes: WP_027877547.1

8. 2C-methyl-D-erythritol 2,4 cyclodiphosphate dehydratase (MECDPDH4)
   2-C-methyl-D-erythritol 2,4-cyclodiphosphate + H+ + Ferredoxin (reduced form 4:2) -> 1-hydroxy-2-methyl-2-(E)-butenyl 4-diphosphate + H2O + Ferredoxin (oxidized form 4:2)  (cytosol)
   Genes: WP_027878243.1

9. Protoporphyrinogen oxidase (anaerobic, menaquinone) (PPPGO2)
   3 Menaquinone 8 + Protoporphyrinogen IX -> 3 Menaquinol 8 + Protoporphyrin  (cytosol)
   Genes: WP_051529258.1

10. Protoporphyrinogen oxidase (anaerobic, FAD) (PPPGO4)
   3 Flavin adenine dinucleotide oxidized + Protoporphyrinogen IX -> 3 Flavin adenine dinucleotide reduced + Protoporphyrin  (cytosol)
   Genes: WP_027876646.1

Genes: WP_027878082.1, WP_027877547.1, WP_027878038.1, WP_027877525.1, WP_051529247.1, WP_027876236.1, WP_027876036.1, WP_027878243.1, WP_027876670.1, WP_051529258.1, WP_027876646.1